DUMP biosynthesis in Atlantisia rogersi

Class: Pyrimidine metabolism. Proteins placed by automatic annotation (unreviewed entries).

Sub-pathway: dUMP from dCTP (dUTP route)
Step 2 of 2: dUTP diphosphatase (EC 3.6.1.23). Genes: Dut (ATLROG_R05133, A0A7L3WKC9)
  dUTP + H2O = dUMP + diphosphate + H(+) [RHEA:10248]

Not placed at a step:
Other members. Genes: Ervk9_3 (ATLROG_R00201, A0A7L3W9V3)
